Nucleotide excision repair - Alteromonas macleodii English Channel 673
KEGG pathway amg03420
Organism: Alteromonas macleodii English Channel 673 (Prokaryotes > Bacteria > other Gammaproteobacteria > Alteromonas)
Projected from a reference pathway through KEGG orthologs, so not all of it need apply to this organism.
Class: Genetic Information Processing > Replication and repair

## Genes
  AMEC673_07565: transcription-repair coupling factor [K03723; EC 5.6.2.4]
  AMEC673_00895: excinuclease ABC subunit A [K03701]
  AMEC673_14820: putative excinuclease ABC subunit A [K03701]
  AMEC673_05745: excinuclease ABC subunit B [K03702]
  uvrC (AMEC673_10245): excinuclease ABC subunit C [K03703]
  AMEC673_00765: DNA helicase II [K03657; EC 5.6.2.4]
  AMEC673_15595: UvrD/REP helicase [K03657; EC 5.6.2.4]
  AMEC673_00080: DNA polymerase I [K02335; EC 2.7.7.7]
  AMEC673_09315: NAD-dependent DNA ligase [K01972; EC 6.5.1.2]
